One subsystem of EMBL GEMs Corynebacterium atypicum R2070, a genome-scale metabolic model of Corynebacterium atypicum R2070: 4 reactions and 3 genes.
The model file names no subsystems; reactions are grouped by the subsystem or pathway that their identifiers have in BiGG, VMH, KEGG or MetaCyc, so a group may be only a fragment of its pathway.

1. FRD5, EC 1.3.99.1
   Fumarate + Menaquinol 6 => Succinate + Menaquinone 6  (cytosol)

2. Pyruvate carboxylase, EC 6.4.1.1
   ATP + Bicarbonate + Pyruvate => ADP + H+ + Oxaloacetate + Phosphate  (cytosol)
   Genes: WP_038604613.1 or WP_038605215.1

3. Pyruvate dehydrogenase (dihydrolipoamide dehydrogenase) reversible, EC 1.8.1.4
   NAD+ + Dihydrolipoamide => H+ + NADH + Lipoamide  (cytosol)
   Genes: WP_038604269.1

4. Oxoglutarate dehydrogenase (lipoamide), EC 1.2.4.2
   2-Oxoglutarate + H+ + Lipoamide <=> CO2 + S Succinyldihydrolipoamide  (cytosol)

Subsystem: TCA cycle